One subsystem of EMBL GEMs Mycobacterium bacteremicum DSM 45578, a genome-scale metabolic model of Mycobacterium bacteremicum DSM 45578: 5 reactions and 4 genes.
The model file names no subsystems; reactions are grouped by the subsystem or pathway that their identifiers have in BiGG, VMH, KEGG or MetaCyc, so a group may be only a fragment of its pathway.

- 2 Undecaprenyl-diphospho-N-acetylmuramoyl-(N-acetylglucosamine)-L-ala-D-glu-meso-2,6-diaminopimeloyl-D-ala-D-ala [cytosol] => 2 H+ [cytosol] + 2 Undecaprenyl diphosphate [cytosol] + Two linked disacharide pentapeptide murein units (uncrosslinked, middle of chain) [periplasm]. Murein polymerizing transglycosylase, encoded by WP_083061371.1 or WP_083062163.1.
- Two linked disacharide pentapeptide murein units (uncrosslinked, middle of chain) => D-Alanine + Two disacharide linked murein units, pentapeptide crosslinked tetrapeptide (A2pm->D-ala) (middle of chain) in the periplasm. Murein crosslinking transpeptidase 1A:(A2pm->D-ala) (periplasm), encoded by WP_083060038.1 or WP_083061371.1.
- H2O + Two disacharide linked murein units, pentapeptide crosslinked tetrapeptide (A2pm->D-ala) (middle of chain) => D-Alanine + Two disacharide linked murein units, tetrapeptide corsslinked tetrapeptide (A2pm->D-ala) (middle of chain) in the periplasm. Murein D,D-carboxypeptidase (murein5px4p) (periplasm) (EC 3.4.16.4), encoded by WP_083058566.1.
- H2O + Two linked disacharide pentapeptide murein units (uncrosslinked, middle of chain) => D-Alanine + Two linked disacharide pentapeptide and tetrapeptide murein units (uncrosslinked, middle of chain) in the periplasm. Murein D,D-carboxypeptidase (murein5p5p) (periplasm) (EC 3.4.16.4), encoded by WP_083058566.1.
- H2O + Two linked disacharide pentapeptide and tetrapeptide murein units (uncrosslinked, middle of chain) => D-Alanine + Two linked disacharide tetrapeptide murein units (uncrosslinked, middle of chain) in the periplasm. Murein D,D-carboxypeptidase (murein5p4p) (periplasm) (EC 3.4.16.4), encoded by WP_083058566.1.

Subsystem: Murein Biosynthesis